Pathway: Autophagy - other - Nanorana parkeri (Xizang Plateau frog)
KEGG pathway npr04136
Organism: Nanorana parkeri (Xizang Plateau frog) (Eukaryotes > Animals > Amphibians > Anura)
Projected from a reference pathway through KEGG orthologs, so not all of it need apply to this organism.
Class: Cellular Processes > Transport and catabolism

Interactions and regulation (reference wiring, genes placed by orthology):
Key: -> activation, -| inhibition, => induced expression, =| repressed expression, --- binding, -+- dissociation, ..> indirect effect, -/- lost interaction, ... state change.
RPTOR --- 108796319 [MTOR]
108796319 [MTOR] --- MLST8
the complex of RPTOR + 108796319 [MTOR] + MLST8 -| the complex of ULK2 + ATG13 + ATG101 (phosphorylation)
the complex of RPTOR + 108796319 [MTOR] + MLST8 -> IGBP1
IGBP1 -> PPP2CB/108792131 [PPP2C]
PPP2CB/108792131 [PPP2C] -| the complex of ULK2 + ATG13 + ATG101 (dephosphorylation)
ULK2 -> ATG13
ATG13 --- ATG101
PIK3C3 -> 1-Phosphatidyl-D-myo-inositol (phosphorylation)
ATG10 -> ATG12
ATG5 --- ATG12
the complex of ATG12 + ATG5 -> GABARAPL2/108795396 [GABARAP] (indirect effect)
the complex of ATG12 + ATG5 -> ATG3
ATG3 -> GABARAPL2/108795396 [GABARAP]
ATG4C group (ATG4C, ATG4A, ATG4B, 108804019 [ATG4]) -> GABARAPL2/108795396 [GABARAP]
ATG4C group -| the complex of GABARAPL2/108795396 [GABARAP] + Phosphatidylethanolamine
ATG7 -> ATG12; GABARAPL2/108795396 [GABARAP]

Genes:
PIK3C3 (108804436): phosphatidylinositol 3-kinase catalytic subunit type 3 isoform X1 [K00914; EC 2.7.1.137]
108792131: serine\/threonine-protein phosphatase 2A catalytic subunit alpha isoform [K04382; EC 3.1.3.16]
PPP2CB (108798842): serine/threonine-protein phosphatase 2A catalytic subunit beta isoform [K04382; EC 3.1.3.16]
108796319: serine/threonine-protein kinase mTOR [K07203; EC 2.7.11.1]
RPTOR (108795291): regulatory-associated protein of mTOR [K07204]
MLST8 (108791253): target of rapamycin complex subunit LST8 isoform X1 [K08266]
ULK2 (108791087): serine/threonine-protein kinase ULK2 isoform X1 [K08269; EC 2.7.11.1]
ATG13 (108791601): autophagy-related protein 13 isoform X1 [K08331]
PIK3R4 (108795806): phosphoinositide 3-kinase regulatory subunit 4 [K08333; EC 2.7.11.1]
ATG12 (108789544): ubiquitin-like protein ATG12 [K08336]
ATG7 (108792929): ubiquitin-like modifier-activating enzyme ATG7 [K08337]
ATG5 (108784657): autophagy protein 5 [K08339]
GABARAPL2 (108786558): gamma-aminobutyric acid receptor-associated protein-like 2 [K08341]
108795396: gamma-aminobutyric acid receptor-associated protein-like 1 [K08341]
ATG4C (108784908): LOW QUALITY PROTEIN: cysteine protease ATG4C [K08342; EC 3.4.22.-]
ATG4A (108788811): cysteine protease ATG4A isoform X1 [K08342; EC 3.4.22.-]
ATG4B (108793033): cysteine protease ATG4B [K08342; EC 3.4.22.-]
108804019: cysteine protease ATG4 [K08342; EC 3.4.22.-]
ATG3 (108787681): ubiquitin-like-conjugating enzyme ATG3 [K08343]
IGBP1 (108785625): immunoglobulin-binding protein 1 [K17606]
ATG10 (108787612): ubiquitin-like-conjugating enzyme ATG10 isoform X1 [K17888]
ATG2A (108785267): autophagy-related protein 2 homolog A [K17906]
ATG2B (108788567): autophagy-related protein 2 homolog B [K17906]
ATG9A (108799644): autophagy-related protein 9A [K17907]
108803311: autophagy-related protein 9 [K17907]
WIPI2 (108791508): WD repeat domain phosphoinositide-interacting protein 2 isoform X1 [K17908]
ATG101 (108796185): autophagy-related protein 101 [K19730]
